Tyrosine, Tryptophan, and Phenylalanine Metabolism in Kitasatospora setae KM 6054
Subsystem of EMBL GEMs Kitasatospora setae KM 6054, a genome-scale metabolic model of Kitasatospora setae KM 6054. It holds 21 reactions and 30 genes.
The model file names no subsystems; reactions are grouped by the subsystem or pathway that their identifiers have in BiGG, VMH, KEGG or MetaCyc, so a group may be only a fragment of its pathway.

1. 3-deoxy-D-arabino-heptulosonate 7-phosphate synthetase, EC 2.5.1.54
   D-Erythrose 4-phosphate + H2O + Phosphoenolpyruvate -> 2-Dehydro-3-deoxy-D-arabino-heptonate 7-phosphate + Phosphate  (cytosol)
   Genes: WP_014135297.1

2. 3-dehydroquinate synthase, EC 4.2.3.4
   2-Dehydro-3-deoxy-D-arabino-heptonate 7-phosphate -> 3-Dehydroquinate + Phosphate  (cytosol)
   Genes: WP_014134559.1

3. 3-dehydroquinate dehydratase, irreversible, EC 4.2.1.10
   3-Dehydroquinate -> 3-Dehydroshikimate + H2O  (cytosol)
   Genes: WP_014134558.1

4. Shikimate dehydrogenase, EC 1.1.1.282
   3-Dehydroshikimate + H+ + NADPH <-> NADP+ + Shikimate  (cytosol)
   Genes: WP_014134562.1

5. Shikimate kinase, EC 2.7.1.71
   ATP + Shikimate -> ADP + H+ + Shikimate 5-phosphate  (cytosol)
   Genes: WP_014134560.1

6. 3-phosphoshikimate 1-carboxyvinyltransferase, EC 2.5.1.19
   Phosphoenolpyruvate + Shikimate 5-phosphate <-> 5-O-(1-Carboxyvinyl)-3-phosphoshikimate + Phosphate  (cytosol)
   Genes: WP_014135045.1 or WP_014137993.1

7. Chorismate synthase, EC 4.2.3.5
   5-O-(1-Carboxyvinyl)-3-phosphoshikimate -> Chorismate + Phosphate  (cytosol)
   Genes: WP_014138894.1

8. Anthranilate synthase, EC 4.1.3.27
   Chorismate + L-Glutamine -> Anthranilate + L-Glutamate + H+ + Pyruvate  (cytosol)
   Genes: WP_014135196.1 or WP_014138975.1 or WP_033257897.1 or WP_063747464.1 or (WP_014138897.1 and WP_033257897.1) or (WP_014140115.1 and WP_033257897.1)

9. Anthranilate phosphoribosyltransferase, EC 2.4.2.18
   Anthranilate + 5-Phospho-alpha-D-ribose 1-diphosphate -> Diphosphate + N-(5-Phospho-D-ribosyl)anthranilate  (cytosol)
   Genes: WP_014135323.1 or WP_014138975.1 or WP_033257897.1

10. Phosphoribosylanthranilate isomerase (irreversible), EC 5.3.1.24
   N-(5-Phospho-D-ribosyl)anthranilate -> 1-(2-Carboxyphenylamino)-1-deoxy-D-ribulose 5-phosphate  (cytosol)
   Genes: WP_014135206.1

11. Indole-3-glycerol-phosphate synthase, EC 4.1.1.48
   1-(2-Carboxyphenylamino)-1-deoxy-D-ribulose 5-phosphate + H+ -> C'-(3-Indolyl)-glycerol 3-phosphate + CO2 + H2O  (cytosol)
   Genes: WP_033258178.1

12. Tryptophan synthase (indoleglycerol phosphate), EC 4.2.1.20
   C'-(3-Indolyl)-glycerol 3-phosphate + L-Serine -> Glyceraldehyde 3-phosphate + H2O + L-Tryptophan  (cytosol)
   Genes: WP_014135190.1 and WP_014135191.1

13. Tryptophanase (L-tryptophan), EC 4.1.99.1
   H2O + L-Tryptophan <-> Indole + Ammonium + Pyruvate  (cytosol)
   Genes: WP_014133626.1

14. Tryptophan synthase (indole), EC 4.2.1.20
   Indole + L-Serine -> H2O + L-Tryptophan  (cytosol)
   Genes: WP_014137105.1 or (WP_014135190.1 and WP_014135191.1)

15. Tryptophan synthase (indoleglycerol phosphate), EC 4.2.1.20
   C'-(3-Indolyl)-glycerol 3-phosphate -> Glyceraldehyde 3-phosphate + Indole  (cytosol)
   Genes: WP_014135190.1 and WP_014135191.1

16. Phenylalanine transaminase, EC 2.6.1.9
   2-Oxoglutarate + L-Phenylalanine <-> L-Glutamate + Phenylpyruvate  (cytosol)
   Genes: WP_014135946.1 or WP_014136326.1 or WP_014137320.1 or WP_014139798.1 or WP_033259921.1

17. Tyrosine transaminase, EC 2.6.1.1, 2.6.1.5, 2.6.1.57
   2-Oxoglutarate + L-Tyrosine <-> 3-(4-Hydroxyphenyl)pyruvate + L-Glutamate  (cytosol)
   Genes: WP_014136326.1 or WP_014139798.1 or WP_033259921.1

18. Chorismate mutase, EC 5.4.99.5
   Chorismate -> Prephenate  (cytosol)
   Genes: WP_014135907.1

19. Prephenate dehydrogenase, EC 1.3.1.12
   NAD+ + Prephenate -> 3-(4-Hydroxyphenyl)pyruvate + CO2 + NADH  (cytosol)
   Genes: WP_014135907.1 or WP_014138826.1

20. Prephenate dehydratase, EC 4.2.1.91
   H+ + Prephenate -> CO2 + H2O + Phenylpyruvate  (cytosol)
   Genes: WP_014137192.1

21. Indole 3 pyruvate decarboxylase, EC 4.1.1.74
   H+ + Indolepyruvate <-> CO2 + Indole 3 acetaldehyde  (cytosol)
   Genes: WP_014139775.1

Genes: WP_014135323.1, WP_014138975.1, WP_033257897.1, WP_014135196.1, WP_063747464.1, WP_014138897.1, WP_014140115.1, WP_014135907.1, WP_014138894.1, WP_014135297.1, WP_014134559.1, WP_014134558.1, WP_033258178.1, WP_014139775.1, WP_014135946.1, WP_014136326.1, WP_014137320.1, WP_014139798.1, WP_033259921.1, WP_014138826.1, WP_014137192.1, WP_014135206.1, WP_014135045.1, WP_014137993.1, WP_014134562.1, WP_014134560.1, WP_014133626.1, WP_014135190.1, WP_014135191.1, WP_014137105.1